# Ornithobacterium rhinotracheale IRI-Sh

Carbohydrate-active enzymes of this genome, by CAZy family (locus or protein name [GenBank protein]).
Taxonomy ID: 28251
Lineage: cellular organisms; Bacteria; Pseudomonadati; FCB group; Bacteroidota/Chlorobiota group; Bacteroidota; Flavobacteriia; Flavobacteriales; Weeksellaceae; Ornithobacterium
Glycoside Hydrolases (GH) in 45 proteins; GlycosylTransferases (GT) in 28 proteins; Polysaccharide Lyases (PL) in 3 proteins; Carbohydrate Esterases (CE) in 3 proteins; Carbohydrate-Binding Modules (CBM) in 10 proteins

GH2
  NV236_10335 [UVD88389.1]
  NV236_09235 [UVD86844.1]
GH2+CBM32
  NV236_06475 [UVD88373.1]
GH3
  NV236_01560 [UVD87571.1]
GH13
  NV236_02675 [UVD87773.1]
  NV236_09265 [UVD86849.1]
GH18
  NV236_01785 [UVD87611.1]
  NV236_08775 [UVD86755.1]
  NV236_08800 [UVD86760.1]
GH19
  NV236_03895 [UVD88003.1]
  NV236_01985 [UVD87647.1]
  NV236_02175 [UVD87683.1]
  NV236_00305 [UVD87337.1]
  NV236_05575 [UVD88328.1]
  NV236_05795 [UVD86199.1]
  NV236_06115 [UVD86258.1]
  NV236_07640 [UVD86540.1]
  NV236_07770 [UVD86565.1]
  NV236_10605 [UVD87094.1]
GH20
  NV236_00715 (fragment) [UVD87414.1]
  NV236_10340 [UVD87041.1]
  NV236_09390 [UVD86873.1]
GH24
  NV236_10215 [UVD87018.1]
GH27
  NV236_01385 [UVD87543.1]
GH27+CBM35
  NV236_02740 [UVD87786.1]
GH29
  NV236_01575 [UVD87574.1]
  NV236_00080 [UVD87293.1]
GH31+CBM32
  NV236_01510 [UVD87565.1]
GH33
  NV236_09260 [UVD86848.1]
GH73+CBM50+CBM50
  NV236_06170 [UVD86269.1]
GH84
  NV236_06565 [UVD86344.1]
GH88
  NV236_09200 [UVD86837.1]
GH92
  NV236_02890 [UVD87815.1]
  NV236_06795 [UVD86386.1]
  NV236_10285 [UVD87031.1]
GH97
  NV236_02085 [UVD87666.1]
  NV236_01795 [UVD87613.1]
GH109
  NV236_08335 [UVD86672.1]
GH125
  NV236_00160 [UVD87308.1]
GH130
  NV236_09385 [UVD86872.1]
GH154
  NV236_11325 [UVD87236.1]
GH171
  NV236_06740 [UVD86377.1]
GT2
  NV236_05240 [UVD88265.1]
  NV236_00860 [UVD87441.1]
  NV236_00185 [UVD87313.1]
  NV236_04735 [UVD88167.1]
  NV236_04720 [UVD88164.1]
  NV236_05230 [UVD88263.1]
  NV236_00190 [UVD87314.1]
  NV236_05490 [UVD88370.1]
  NV236_01395 [UVD87545.1]
  NV236_07005 [UVD86425.1]
GT4
  NV236_04740 [UVD88168.1]
  NV236_01565 (BshA) [UVD87572.1]
  NV236_05215 [UVD88260.1]
  NV236_04745 [UVD88169.1]
GT5
  NV236_11455 [UVD87262.1]
  NV236_06065 (fragment) [UVD86248.1]
GT9
  NV236_06715 [UVD86372.1]
GT19
  NV236_06980 (LpxB) [UVD86420.1]
GT28
  NV236_06510 (MurG) [UVD86333.1]
GT30
  NV236_08180 [UVD86644.1]
GT35
  NV236_07850 (GlgP) [UVD86581.1]
GT51
  NV236_03755 (MtgA) [UVD87976.1]
  NV236_06015 [UVD86238.1]
GT100
  NV236_04715 [UVD88163.1]
GT119
  NV236_04600 (RodA) [UVD88362.1]
  NV236_06515 [UVD86334.1]
GT122
  NV236_04730 [UVD88166.1]
GTnc
  NV236_00075 [UVD87292.1]
PL8
  NV236_04380 [UVD88098.1]
  NV236_01570 [UVD87573.1]
  NV236_04375 [UVD88097.1]
CE4
  NV236_09800 [UVD86943.1]
CE11
  NV236_04950 [UVD88209.1]
CE14
  NV236_00355 (Bshb1) [UVD87347.1]
CBM20+CBM20+GH77
  NV236_09155 [UVD86828.1]
CBM32
  NV236_04445 [UVD88111.1]
  NV236_11430 [UVD87257.1]
CBM48+GH13
  NV236_08365 (GlgX) [UVD86678.1]
  NV236_09980 [UVD86978.1]
CBM50+CBM50+CBM50+CBM50
  NV236_08615 [UVD86726.1]